# Selenocompound metabolism - Xanthobacter dioxanivorans
KEGG pathway xdi00450
Organism: Xanthobacter dioxanivorans (Prokaryotes > Bacteria > Alphaproteobacteria > Xanthobacter)
Derived from the reference map by orthology, which does not show that the pathway is active here.
Class: Metabolism > Metabolism of other amino acids

[Reactions]
- L-Selenocysteine => L-Alanine + Hydrogen selenide. L-Selenocysteine + Reduced acceptor <=> Hydrogen selenide + L-Alanine + Acceptor (R03599, EC 4.4.1.16). Catalysed by cysteine desulfurase / selenocysteine lyase: sufS (EZH22_01705), EZH22_04215, EZH22_18420.
- Hydrogen selenide => Selenophosphoric acid. ATP + Hydrogen selenide + H2O <=> AMP + Selenophosphoric acid + Orthophosphate (R03595, EC 2.7.9.3). Catalysed by selenide, water dikinase: selD (EZH22_15000).
- L-Seryl-tRNA(Sec) + Selenophosphoric acid => L-Selenocysteinyl-tRNA(Sec). L-Seryl-tRNA(Sec) + Selenophosphoric acid <=> L-Selenocysteinyl-tRNA(Sec) + Orthophosphate (R08219, EC 2.9.1.1). Catalysed by L-seryl-tRNA(Ser) seleniumtransferase: EZH22_14965.
- Selenate => Adenylyl selenate. ATP + Selenate <=> Diphosphate + Adenylyl selenate (R04929, EC 2.7.7.4). Catalysed by bifunctional enzyme CysN/CysC: cysN (EZH22_14740); sulfate adenylyltransferase subunit 2: cysD (EZH22_14745).
- L-Selenocystathionine => Selenohomocysteine. L-Selenocystathionine + H2O <=> Selenohomocysteine + Ammonia + Pyruvate (R04941, EC 4.4.1.13). Catalysed by cysteine-S-conjugate beta-lyase: metC (EZH22_00625), metC (EZH22_19815).
- Selenohomocysteine => L-Selenomethionine. Selenohomocysteine + 5-Methyltetrahydropteroyltri-L-glutamate <=> L-Selenomethionine + Tetrahydropteroyltri-L-glutamate (R09365, EC 2.1.1.13). Catalysed by 5-methyltetrahydrofolate--homocysteine methyltransferase: metH (EZH22_10980).
- L-Selenomethionine => Selenomethionyl-tRNA(Met). ATP + L-Selenomethionine + tRNA(Met) <=> AMP + Diphosphate + Selenomethionyl-tRNA(Met) (R04773, EC 6.1.1.10). Catalysed by methionyl-tRNA synthetase: EZH22_21005.
- Selenate => Selenite. Selenite + H2O + Ferricytochrome c <=> Selenate + Ferrocytochrome c (R07229, EC 1.97.1.9). Catalysed by putative selenate reductase molybdopterin-binding subunit: EZH22_05050.
- Selenite => Hydrogen selenide. Hydrogen selenide + 3 NADP+ + 3 H2O <=> Selenite + 3 NADPH + 5 H+ (R03596, EC 1.8.1.9). Catalysed by thioredoxin reductase (NADPH): trxB (EZH22_14920).
- Methylselenic acid => Methaneselenol. 2 NADPH + 2 H+ + Methylselenic acid <=> 2 NADP+ + 2 H2O + Methaneselenol (R09372, EC 1.8.1.9). Catalysed by thioredoxin reductase (NADPH): trxB.
